Organism: Bradyrhizobium shewense. Proteins placed by automatic annotation (unreviewed entries).

Member: phosphatidylglycerol--prolipoprotein diacylglyceryl transferase (EC 2.5.1.145). Genes: lgt (GA0061098_1008230, A0A1C3WLY3)
  L-cysteinyl-[prolipoprotein] + a 1,2-diacyl-sn-glycero-3-phospho-(1'-sn-glycerol) = an S-1,2-diacyl-sn-glyceryl-L-cysteinyl-[prolipoprotein] + sn-glycerol 1-phosphate + H(+) [RHEA:56712]

Pathway: lipoprotein biosynthesis (diacylglyceryl transfer) (protein modification) in Bradyrhizobium shewense.
